gibberellin inactivation I (2β-hydroxylation)

Organism: Zea mays B73
Source: MaizeGDB_E2P2_B73 E2P2 pathway table (computationally predicted pathway/genome database)

Identifier: PWY-102
Synonyms: gibberellin 2β-hydroxylation
Pathway class: Gibberellin Degradation; Gibberellin Inactivation; Metabolic Clusters
Evidence in the reference record: experimental
References: PMID 10200325

Summary (from the reference record of this pathway):
General information: At the time of this review, over 130 fully characterized gibberellins (starting with GA1 [PMID 5638147]) have been identified in more than a hundred vascular plant species, seven bacteria and seven fungi [PMID 11986764]. Of these gibberellins only a few have biological activity. Many of the GAs identified early in the history of the discovery of these hormones are the ones which possess the highest biological activity. These include GA1, GA3, GA4, GA5, GA6 and GA7. GA1 is the most active GA for stem elongation in Zea mays and Pisum sativum, while GA4 is the most active GA in Cucurbitaceae and in Arabidopsis thaliana. GA3 (gibberellic acid), on the other hand, has been identified in more than 40 plants and is the major GA in the fungus Gibberella fujikuroi. GA3 is used commercially to promote seed germination, stem elongation and fruit growth. In Lolium, GA5 and GA6 have been shown to enhance flowering, whilst GA1 and GA4 enhanced stem elongation [PMID 12475622]. Gibberellins are diterpenes which, in higher plants, are synthesized in the plastids from glyceraldehyde-3-phosphate and pyruvate via the isopentenyl diphosphate (IPP). They all have either 19 or 20 carbon units grouped into either four or five ring systems (see C20 skeleton and C19 skeleton, respectively). The fifth ring is a lactone ring. GAs containing a tetracyclic ent-gibberellane structure (C20 skeleton) are called C20-GAs, whereas GAs containing a pentacyclic 20-nor-ent-gibberellane structure (C19 skeleton) are called C19-GAs. C20-GAs do not usually have biological activity but can be metabolized to active C19-GAs (note that not all C19-GAs are bioactive). Gibberellins are believed to be synthesized in young tissues of the shoot and also the developing seed. It is uncertain whether young root tissues also produce gibberellins. There is also some evidence that leaves may be the source of some biosynthesis. Active gibberellins show many physiological effects, each depending on the type of gibberellin present as well as the species of plant. Some of the physiological processes stimulated by gibberellins are: i) stimulation of stem elongation by stimulating cell division and elongation, ii) stimulation of bolting/flowering in response to long days, iii) interruption of seed dormancy in plants requiring stratification or light to induce germination, iv) stimulation of enzyme production (α-amylases) in germinating cereal grains for mobilization of seed reserves, v) induction of maleness in dioecious flowers (sex expression), vi) parthenocarpic (seedless) fruit development, and vii) delay of senescence in leaves and citrus fruits. Certain commercial chemicals which are used to stunt growth do so in part because they block the synthesis of gibberellins. Some of these chemicals are phosphon D, amo-1618, cycocel, ancymidol and paclobutrazol (more inhibitors of GA biosynthesis can be found in ). During active growth, the plant will maintain gibberellin homeostasis by metabolizing most gibberellins by rapid hydroxylation to inactive conjugates. Active gibberellin A3 is degraded much slower which helps to explain the symptoms observed in the disease bakanae caused by the rice pathogen Gibberella fujikuroi. This pathogen produces large amounts of GA3 which it secretes. Inactive conjugates might be stored or translocated via the phloem and xylem before their release (activation) at the proper time and in the proper tissue. This pathway and its enzymes: The irreversible deactivation of GAs is achieved by 2β-hydroxylation of the active form. This reaction is performed by dioxygenases known as gibberellin 2-oxidases (GA 2-oxidases) which are essential for effective regulation of GA concentration in planta. In some tissues such as the cotyledons and the testae of some developing seeds, 2β-hydroxylation is pushed further to form a ketone, hence giving rise to compounds known as 'GA-catabolites'. These catabolites appear as dicarboxylic acids with an open lactone ring. It has however been postulated that this open form might be artefactual and the result of the analytical procedure. Study of recombinant GA 2-oxidases expressed in E.coli showed that ketone formation is relatively inefficient and only occurs when the enzymes is present at high concentrations. Deactivation of gibberellins by 2β-hydroxylation is not observed in Gibberella fujikuroi.

Reactions in order:
1. gibberellin A4 + 2-oxoglutarate + dioxygen => gibberellin A34 + succinate + CO2 (EC 1.14.11; RXN-6550)
   no enzyme is linked to this step in the database
2. gibberellin A34 + 2-oxoglutarate + dioxygen => H+ + gibberellin A34-catabolite + succinate + CO2 + H2O (EC 1.14.11; RXN-292)
   no enzyme is linked to this step in the database
3. gibberellin A9 + 2-oxoglutarate + dioxygen => gibberellin A51 + succinate + CO2 (EC 1.14.11; RXN-171)
   no enzyme is linked to this step in the database
4. gibberellin A51 + 2-oxoglutarate + dioxygen => H+ + gibberellin A51-catabolite + succinate + CO2 + H2O (EC 1.14.11; RXN-172)
   no enzyme is linked to this step in the database
5. gibberellin A20 + 2-oxoglutarate + dioxygen => gibberellin A29 + succinate + CO2 (EC 1.14.11; RXN-113)
   no enzyme is linked to this step in the database
6. gibberellin A29 + 2-oxoglutarate + dioxygen => H+ + gibberellin A29-catabolite + succinate + CO2 + H2O (EC 1.14.11; RXN-114)
   no enzyme is linked to this step in the database
7. gibberellin A1 + 2-oxoglutarate + dioxygen => gibberellin A8 + succinate + CO2 (EC 1.14.11.13; RXN-115)
   enzyme: gibberellin 2beta-dioxygenase, encoded by Zm00001eb077080, Zm00001eb120250, Zm00001eb131180, Zm00001eb152710, Zm00001eb247830, Zm00001eb269370, Zm00001eb282550, Zm00001eb283860, Zm00001eb295720, Zm00001eb338340, Zm00001eb370660, Zm00001eb412670
8. gibberellin A8 + 2-oxoglutarate + dioxygen => H+ + gibberellin A8-catabolite + succinate + CO2 + H2O (EC 1.14.11; RXN-118)
   no enzyme is linked to this step in the database
9. 2 H+ + gibberellin A44 (closed lactone form) + 2-oxoglutarate + dioxygen => gibberellin A98 + succinate + CO2 (EC 1.14.11; RXN-886)
   no enzyme is linked to this step in the database
10. gibberellin A53 + 2-oxoglutarate + dioxygen => gibberellin A97 + succinate + CO2 (EC 1.14.11; RXN-991)
   no enzyme is linked to this step in the database
11. gibberellin A12 + 2-oxoglutarate + dioxygen => gibberellin A110 + succinate + CO2 (EC 1.14.11; RXN-947)
   no enzyme is linked to this step in the database

Genes (12): Zm00001eb077080, Zm00001eb120250, Zm00001eb131180, Zm00001eb152710, Zm00001eb247830, Zm00001eb269370, Zm00001eb282550, Zm00001eb283860, Zm00001eb295720, Zm00001eb338340, Zm00001eb370660, Zm00001eb412670
